Organism: Glycine max
Source: MapMan bin assignment (MapMan store resource 533)

Genes assigned to this bin (3):
- LOC100781100 (eukaryotic translation initiation factor 3 subunit I)
- LOC100793485 (eukaryotic translation initiation factor 3 subunit I)
- LOC100819486 (eukaryotic translation initiation factor 3 subunit I)

MapMan bin: Protein biosynthesis > translation initiation > Pre-Initiation Complex (PIC) module > eIF3 mRNA-to-PIC binding complex > component eIF3i
Identifier: 17.3.1.3.9
Parent bin: Protein biosynthesis > translation initiation > Pre-Initiation Complex (PIC) module > eIF3 mRNA-to-PIC binding complex
